Lysine biosynthesis - Halomonas chromatireducens
KEGG pathway hco00300
Organism: Halomonas chromatireducens (Prokaryotes > Bacteria > other Gammaproteobacteria > Halomonas)
Derived from the reference map by orthology, which does not show that the pathway is active here.
Class: Metabolism > Amino acid metabolism

Lysine biosynthesis, succinyl-DAP pathway, aspartate => lysine (module M00016, complete in this genome):
Step 1: L-Aspartate => 4-Phospho-L-aspartate. ATP + L-Aspartate <=> ADP + 4-Phospho-L-aspartate (R00480, EC 2.7.2.4). Catalysed by aspartate kinase: ask (LOKO_02903), lysC (LOKO_03467).
Step 2: 4-Phospho-L-aspartate => L-Aspartate 4-semialdehyde. L-Aspartate 4-semialdehyde + Orthophosphate + NADP+ <=> 4-Phospho-L-aspartate + NADPH + H+ (R02291, EC 1.2.1.11). Catalysed by aspartate-semialdehyde dehydrogenase: asd1 (LOKO_01283).
Step 3: L-Aspartate 4-semialdehyde => (2S,4S)-4-Hydroxy-2,3,4,5-tetrahydrodipicolinate. L-Aspartate 4-semialdehyde + Pyruvate <=> (2S,4S)-4-Hydroxy-2,3,4,5-tetrahydrodipicolinate + H2O (R10147, EC 4.3.3.7). Catalysed by 4-hydroxy-tetrahydrodipicolinate synthase: dapA (LOKO_00635).
Step 4: (2S,4S)-4-Hydroxy-2,3,4,5-tetrahydrodipicolinate => 2,3,4,5-Tetrahydrodipicolinate. 2,3,4,5-Tetrahydrodipicolinate + NAD+ + H2O <=> (2S,4S)-4-Hydroxy-2,3,4,5-tetrahydrodipicolinate + NADH + H+ (R04198, EC 1.17.1.8). Catalysed by 4-hydroxy-tetrahydrodipicolinate reductase: dapB (LOKO_03433). Alternatively: 2,3,4,5-Tetrahydrodipicolinate + NADP+ + H2O <=> (2S,4S)-4-Hydroxy-2,3,4,5-tetrahydrodipicolinate + NADPH + H+ (R04199, EC 1.17.1.8). Catalysed by 4-hydroxy-tetrahydrodipicolinate reductase: dapB.
Step 5: 2,3,4,5-Tetrahydrodipicolinate => N-Succinyl-2-L-amino-6-oxoheptanedioate. Succinyl-CoA + 2,3,4,5-Tetrahydrodipicolinate + H2O <=> CoA + N-Succinyl-2-L-amino-6-oxoheptanedioate (R04365, EC 2.3.1.117). Catalysed by 2,3,4,5-tetrahydropyridine-2,6-dicarboxylate N-succinyltransferase: dapD (LOKO_02986).
Step 6: N-Succinyl-2-L-amino-6-oxoheptanedioate <=> N-Succinyl-LL-2,6-diaminoheptanedioate. N-Succinyl-LL-2,6-diaminoheptanedioate + 2-Oxoglutarate <=> N-Succinyl-2-L-amino-6-oxoheptanedioate + L-Glutamate (R04475, EC 2.6.1.17). Catalysed by acetylornithine/N-succinyldiaminopimelate aminotransferase: aruC (LOKO_00282); N-succinyldiaminopimelate aminotransferase: dapL (LOKO_02984).
Step 7: N-Succinyl-LL-2,6-diaminoheptanedioate => LL-2,6-Diaminoheptanedioate. N-Succinyl-LL-2,6-diaminoheptanedioate + H2O <=> Succinate + LL-2,6-Diaminoheptanedioate (R02734, EC 3.5.1.18). Catalysed by succinyl-diaminopimelate desuccinylase: dapE (LOKO_02987).
Step 8: LL-2,6-Diaminoheptanedioate <=> meso-2,6-Diaminoheptanedioate (R02735, EC 5.1.1.7). Catalysed by diaminopimelate epimerase: dapF (LOKO_03497).
Step 9: meso-2,6-Diaminoheptanedioate => L-Lysine. meso-2,6-Diaminoheptanedioate <=> L-Lysine + CO2 (R00451, EC 4.1.1.20). Catalysed by diaminopimelate decarboxylase: lysA (LOKO_03496).

Further reactions:
meso-2,6-Diaminoheptanedioate => UDP-N-acetylmuramoyl-L-alanyl-gamma-D-glutamyl-meso-2,6-diaminopimelate. ATP + UDP-N-acetylmuramoyl-L-alanyl-D-glutamate + meso-2,6-Diaminoheptanedioate <=> ADP + Orthophosphate + UDP-N-acetylmuramoyl-L-alanyl-gamma-D-glutamyl-meso-2,6-diaminopimelate (R02788, EC 6.3.2.13). Catalysed by UDP-N-acetylmuramoyl-L-alanyl-D-glutamate--2,6-diaminopimelate ligase: murE (LOKO_00506).
UDP-N-acetylmuramoyl-L-alanyl-gamma-D-glutamyl-meso-2,6-diaminopimelate => UDP-N-acetylmuramoyl-L-alanyl-D-glutamyl-6-carboxy-L-lysyl-D-alanyl-D-alanine. ATP + UDP-N-acetylmuramoyl-L-alanyl-gamma-D-glutamyl-meso-2,6-diaminopimelate + D-Alanyl-D-alanine <=> ADP + Orthophosphate + UDP-N-acetylmuramoyl-L-alanyl-D-glutamyl-6-carboxy-L-lysyl-D-alanyl-D-alanine (R04617, EC 6.3.2.10). Catalysed by UDP-N-acetylmuramoyl-tripeptide--D-alanyl-D-alanine ligase: murF (LOKO_00507).
L-Homoserine <=> L-Aspartate 4-semialdehyde. L-Homoserine + NAD+ <=> L-Aspartate 4-semialdehyde + NADH + H+ (R01773, EC 1.1.1.3). Catalysed by homoserine dehydrogenase: hom (LOKO_03276).
L-Homoserine <=> L-Aspartate 4-semialdehyde. L-Homoserine + NADP+ <=> L-Aspartate 4-semialdehyde + NADPH + H+ (R01775, EC 1.1.1.3). Catalysed by homoserine dehydrogenase: hom.

Modules complete in this genome:
Lysine biosynthesis, succinyl-DAP pathway, aspartate => lysine (M00016)
